Tyrosine metabolism in Kitasatospora mediocidica KCTC 9733
Subsystem of EMBL GEMs Kitasatospora mediocidica KCTC 9733, a genome-scale metabolic model of Kitasatospora mediocidica KCTC 9733. It holds 5 reactions and 7 genes.
The model file names no subsystems; reactions are grouped by the subsystem or pathway that their identifiers have in BiGG, VMH, KEGG or MetaCyc, so a group may be only a fragment of its pathway.

reaction | equation | compartment | EC | gene rule | PMID
4 Hydroxyphenylpyruvateoxygen oxidoreductase | 3-(4-Hydroxyphenyl)pyruvate + O2 => CO2 + Homogentisate | cytosol | 1.13.11.27 | WP_035793485.1 or WP_035795003.1 or WP_035795323.1 | -
Homogentisateoxygen 1 2 oxidoreductase  decyclizing | O2 + Homogentisate => H+ + 4 Maleylacetoacetate | cytosol | 1.13.11.5 | WP_035804408.1 | -
Maleylacetoacetate isomerase | 4 Maleylacetoacetate => 4 Fumarylacetoacetate | cytosol | 5.2.1.2 | - | -
Fumarylacetoacetase | H2O + 4 Fumarylacetoacetate => Acetoacetate + Fumarate + H+ | cytosol | 3.7.1.2 | WP_051967436.1 | -
2-hydroxyhepta-2,4-diene-1,7-dioate isomerase | 2-Hydroxyhepta-2-4-dienedioate <=> 2-Oxohept-3-ene-1,7-dioate | cytosol | - | WP_035795222.1 or WP_035798031.1 | -